Triacylglycerol biosynthesis in Modestobacter caceresii

Class: Glycerolipid metabolism. Proteins placed by automatic annotation (unreviewed entries).

Member: diacylglycerol O-acyltransferase (EC 2.3.1.20). Genes: IN07_22710 (A0A098Y2V2)
  an acyl-CoA + a 1,2-diacyl-sn-glycerol = a triacyl-sn-glycerol + CoA [RHEA:10868]
